Organism: Micromonas commoda
Source: MapMan bin assignment (PLAZA 5.0)

Genes assigned to this bin (1):
- MCO09G588

MapMan bin: Amino acid metabolism > degradation > cysteine > mercaptopyruvate sulfurtransferase
Identifier: 4.2.6.1
Parent bin: Amino acid metabolism > degradation > cysteine
